Organism: Sphingomonas glacialis. Proteins placed by automatic annotation (unreviewed entries).

Member: apolipoprotein N-acyltransferase (EC 2.3.1.269). Genes: lnt (EAH76_18110, A0A502FJY1)
  N-terminal S-1,2-diacyl-sn-glyceryl-L-cysteinyl-[lipoprotein] + a glycerophospholipid = N-acyl-S-1,2-diacyl-sn-glyceryl-L-cysteinyl-[lipoprotein] + a 2-acyl-sn-glycero-3-phospholipid + H(+) [RHEA:48228]

Pathway: lipoprotein biosynthesis (N-acyl transfer) (protein modification) in Sphingomonas glacialis.
